Regulon: PSME_00051212 targets
Species: Pseudotsuga menziesii
Database: PlantRegMap
Method: promoter scan with the factor's binding motif, no further support

Genes with the motif in their promoter (508):
PSME_00000146, PSME_00000180, PSME_00000313, PSME_00000364, PSME_00000610, PSME_00000634, PSME_00000679, PSME_00000849, PSME_00000977, PSME_00001388, PSME_00001485, PSME_00001761, PSME_00002019, PSME_00002509, PSME_00002642, PSME_00003156, PSME_00003220, PSME_00003427, PSME_00003715, PSME_00004007, PSME_00004051, PSME_00004087, PSME_00004371, PSME_00004500, PSME_00004536,
PSME_00004540, PSME_00004541, PSME_00004648, PSME_00004667, PSME_00004692, PSME_00004695, PSME_00004798, PSME_00004837, PSME_00004876, PSME_00005183, PSME_00005194, PSME_00005235, PSME_00005286, PSME_00005534, PSME_00005775, PSME_00005894, PSME_00006264, PSME_00006575, PSME_00007107, PSME_00007225, PSME_00007506, PSME_00007724, PSME_00007731, PSME_00007811, PSME_00008070,
PSME_00008190, PSME_00008285, PSME_00008343, PSME_00008362, PSME_00008630, PSME_00008836, PSME_00008976, PSME_00009305, PSME_00009318, PSME_00009414, PSME_00009723, PSME_00009724, PSME_00009735, PSME_00009743, PSME_00009974, PSME_00009989, PSME_00010148, PSME_00010280, PSME_00010459, PSME_00010663, PSME_00010688, PSME_00010820, PSME_00011220, PSME_00011441, PSME_00011691,
PSME_00011834, PSME_00011946, PSME_00011951, PSME_00011966, PSME_00012179, PSME_00012210, PSME_00012211, PSME_00012355, PSME_00012516, PSME_00012898, PSME_00013008, PSME_00013092, PSME_00013333, PSME_00013334, PSME_00013953, PSME_00013968, PSME_00014003, PSME_00014080, PSME_00014134, PSME_00014234, PSME_00014258, PSME_00014324, PSME_00014487, PSME_00014567, PSME_00014727,
PSME_00014794, PSME_00014958, PSME_00014989, PSME_00015018, PSME_00015023, PSME_00015038, PSME_00015047, PSME_00015102, PSME_00015140, PSME_00015213, PSME_00015239, PSME_00015256, PSME_00015307, PSME_00015743, PSME_00015759, PSME_00015906, PSME_00016026, PSME_00016172, PSME_00016290, PSME_00016369, PSME_00016490, PSME_00016609, PSME_00016658, PSME_00016668, PSME_00016732,
PSME_00016761, PSME_00016765, PSME_00016801, PSME_00016924, PSME_00016952, PSME_00017079, PSME_00017164, PSME_00017228, PSME_00017248, PSME_00017576, PSME_00017599, PSME_00017604, PSME_00017653, PSME_00017726, PSME_00017961, PSME_00017965, PSME_00018107, PSME_00018161, PSME_00018203, PSME_00018252, PSME_00018337, PSME_00018442, PSME_00018550, PSME_00018608, PSME_00018621,
PSME_00018651, PSME_00018676, PSME_00018677, PSME_00018708, PSME_00018753, PSME_00018754, PSME_00019098, PSME_00019203, PSME_00019230, PSME_00019266, PSME_00019376, PSME_00019485, PSME_00019529, PSME_00019603, PSME_00019645, PSME_00019710, PSME_00019905, PSME_00020111, PSME_00020178, PSME_00020229, PSME_00020265, PSME_00020475, PSME_00020549, PSME_00020748, PSME_00020756,
PSME_00020813, PSME_00021101, PSME_00021214, PSME_00021229, PSME_00021230, PSME_00021311, PSME_00021396, PSME_00021470, PSME_00021536, PSME_00021579, PSME_00021898, PSME_00021941, PSME_00022222, PSME_00022453, PSME_00022457, PSME_00022529, PSME_00022597, PSME_00022671, PSME_00022812, PSME_00023029, PSME_00023044, PSME_00023212, PSME_00023377, PSME_00023388, PSME_00023396,
PSME_00023470, PSME_00023693, PSME_00023701, PSME_00023753, PSME_00023758, PSME_00024013, PSME_00024014, PSME_00024054, PSME_00024162, PSME_00024288, PSME_00024343, PSME_00024377, PSME_00024538, PSME_00024784, PSME_00025299, PSME_00025635, PSME_00025738, PSME_00025849, PSME_00025885, PSME_00026124, PSME_00026219, PSME_00026335, PSME_00026463, PSME_00026512, PSME_00026659,
PSME_00026709, PSME_00026773, PSME_00026891, PSME_00027010, PSME_00027105, PSME_00027254, PSME_00027267, PSME_00027535, PSME_00027682, PSME_00027809, PSME_00027969, PSME_00027970, PSME_00028146, PSME_00028328, PSME_00028423, PSME_00028617, PSME_00028686, PSME_00028831, PSME_00029017, PSME_00029501, PSME_00029510, PSME_00029527, PSME_00029599, PSME_00029622, PSME_00029637,
PSME_00029678, PSME_00029859, PSME_00029936, PSME_00029944, PSME_00029972, PSME_00030151, PSME_00030533, PSME_00030534, PSME_00030556, PSME_00030626, PSME_00030784, PSME_00030822, PSME_00030847, PSME_00031172, PSME_00031245, PSME_00031274, PSME_00031533, PSME_00031621, PSME_00031653, PSME_00031680, PSME_00031818, PSME_00031837, PSME_00031903, PSME_00032051, PSME_00032059,
PSME_00032147, PSME_00032247, PSME_00032309, PSME_00032437, PSME_00032477, PSME_00032590, PSME_00032618, PSME_00032767, PSME_00032810, PSME_00032895, PSME_00033074, PSME_00033197, PSME_00033224, PSME_00033230, PSME_00033382, PSME_00033457, PSME_00033640, PSME_00033729, PSME_00033816, PSME_00033882, PSME_00033991, PSME_00034080, PSME_00034141, PSME_00034369, PSME_00034375,
PSME_00034458, PSME_00034563, PSME_00034637, PSME_00034769, PSME_00034882, PSME_00035183, PSME_00035260, PSME_00035404, PSME_00035483, PSME_00035634, PSME_00035734, PSME_00035779, PSME_00035960, PSME_00036857, PSME_00036898, PSME_00037073, PSME_00037159, PSME_00037226, PSME_00037487, PSME_00037541, PSME_00037611, PSME_00037638, PSME_00037690, PSME_00037710, PSME_00037734,
PSME_00037968, PSME_00038046, PSME_00038083, PSME_00038141, PSME_00038172, PSME_00038325, PSME_00038368, PSME_00039041, PSME_00039202, PSME_00039267, PSME_00039333, PSME_00039491, PSME_00039497, PSME_00039533, PSME_00039643, PSME_00039785, PSME_00039835, PSME_00039948, PSME_00040014, PSME_00040081, PSME_00040109, PSME_00040151, PSME_00040279, PSME_00040491, PSME_00040575,
PSME_00040747, PSME_00040922, PSME_00041101, PSME_00041217, PSME_00041367, PSME_00041446, PSME_00041718, PSME_00041772, PSME_00041793, PSME_00041821, PSME_00041833, PSME_00041881, PSME_00041958, PSME_00042235, PSME_00042247, PSME_00042290, PSME_00042435, PSME_00042449, PSME_00042486, PSME_00042599, PSME_00042628, PSME_00042701, PSME_00042710, PSME_00042775, PSME_00042954,
PSME_00043050, PSME_00043109, PSME_00043140, PSME_00043218, PSME_00043225, PSME_00043314, PSME_00043371, PSME_00043377, PSME_00043379, PSME_00043433, PSME_00043575, PSME_00043865, PSME_00043904, PSME_00043975, PSME_00044072, PSME_00044089, PSME_00044165, PSME_00044240, PSME_00044397, PSME_00044551, PSME_00044672, PSME_00044720, PSME_00044789, PSME_00045150, PSME_00045165,
PSME_00045332, PSME_00045524, PSME_00045693, PSME_00046094, PSME_00046332, PSME_00046482, PSME_00046508, PSME_00046577, PSME_00046578, PSME_00046592, PSME_00046603, PSME_00046606, PSME_00046613, PSME_00046982, PSME_00047014, PSME_00047056, PSME_00047246, PSME_00047291, PSME_00047343, PSME_00047422, PSME_00047436, PSME_00047438, PSME_00047573, PSME_00047646, PSME_00047653,
PSME_00047716, PSME_00047724, PSME_00047801, PSME_00047903, PSME_00047914, PSME_00048096, PSME_00048304, PSME_00048349, PSME_00048410, PSME_00048440, PSME_00048443, PSME_00048643, PSME_00048834, PSME_00049157, PSME_00049254, PSME_00049280, PSME_00049289, PSME_00049301, PSME_00049306, PSME_00049500, PSME_00050094, PSME_00050170, PSME_00050347, PSME_00050397, PSME_00050548,
PSME_00050578, PSME_00051259, PSME_00051303, PSME_00051339, PSME_00051491, PSME_00051555, PSME_00051564, PSME_00051573, PSME_00051593, PSME_00051602, PSME_00051613, PSME_00051730, PSME_00051748, PSME_00051779, PSME_00051834, PSME_00051889, PSME_00052190, PSME_00052266, PSME_00052413, PSME_00052585, PSME_00052654, PSME_00052778, PSME_00052950, PSME_00053402, PSME_00053428,
PSME_00053461, PSME_00053577, PSME_00053600, PSME_00053685, PSME_00053878, PSME_00053937, PSME_00054118, PSME_00054348, PSME_00054374, PSME_00054564, PSME_00054609, PSME_00054706, PSME_00054842, PSME_00054863, PSME_00055012, PSME_00055086, PSME_00055128, PSME_00055190, PSME_00055400, PSME_00055745, PSME_00056008, PSME_00056229, PSME_00056262, PSME_00056432, PSME_00056476,
PSME_00056652, PSME_00056939, PSME_00056960, PSME_00057084, PSME_00057102, PSME_00057113, PSME_00057146, PSME_00057208
